EMBL GEMs Vibrio tubiashii ATCC 19109: Citric Acid Cycle
Organism: Vibrio tubiashii ATCC 19109
12 reactions and 22 genes.
The model file names no subsystems; reactions are grouped by the subsystem or pathway that their identifiers have in BiGG, VMH, KEGG or MetaCyc, so a group may be only a fragment of its pathway.

1. Fumarate reductase (FRD2)
   Fumarate + Menaquinol 8 -> Menaquinone 8 + Succinate  (cytosol)
   Genes: frdD [WP_004743267_1] and frdC [WP_004743268_1] and IX91_RS14030 [WP_004743269_1] and frdA [WP_004743270_1]

2. Succinyl-CoA synthetase (ADP-forming) (SUCOAS), EC 6.2.1.5
   ATP + CoA + Succinate <-> ADP + Phosphate + Succinyl-CoA  (cytosol)
   Genes: sucC [WP_004744517_1] and sucD [WP_004744518_1]

3. Fumarate reductase (FRD3), EC 1.3.99.1
   2-Demethylmenaquinol 8 + Fumarate -> 2-Demethylmenaquinone 8 + Succinate  (cytosol)
   Genes: frdD [WP_004743267_1] and frdC [WP_004743268_1] and IX91_RS14030 [WP_004743269_1] and frdA [WP_004743270_1]

4. Fumarase (FUM), EC 4.2.1.2
   Fumarate + H2O <-> L-Malate  (cytosol)
   Genes: IX91_RS18170 [WP_004743031_1] or IX91_RS08650 [WP_004746176_1]

5. Malate dehydrogenase (MDH), EC 1.1.1.37
   L-Malate + NAD+ <-> H+ + NADH + Oxaloacetate  (cytosol)
   Genes: IX91_RS08120 [WP_004742827_1] or mdh [WP_004747247_1]

6. Citrate synthase (CS), EC 2.3.3.3
   Acetyl-CoA + H2O + Oxaloacetate -> Citrate + CoA + H+  (cytosol)
   Genes: IX91_RS23550 [WP_004744207_1] or IX91_RS04020 [WP_004744510_1]

7. Aconitase (ACONT), EC 4.2.1.3
   Citrate <-> Isocitrate  (cytosol)
   Genes: acnB [WP_004742630_1] or acnA [WP_004744206_1]

8. Aconitase (half-reaction B, Isocitrate hydro-lyase) (ACONTb), EC 4.2.1.3
   Cis-Aconitate + H2O <-> Isocitrate  (cytosol)
   Genes: acnB [WP_004742630_1] or acnA [WP_004744206_1]

9. Isocitrate dehydrogenase (NADP) (ICDHyr), EC 1.1.1.42
   Isocitrate + NADP+ <-> 2-Oxoglutarate + CO2 + NADPH  (cytosol)
   Genes: IX91_RS05280 [WP_004744317_1]

10. 2-Oxogluterate dehydrogenase (AKGDH), EC 2.3.1.61
   2-Oxoglutarate + CoA + NAD+ -> CO2 + NADH + Succinyl-CoA  (cytosol)
   Genes: lpdA [WP_004742613_1] and sucA [WP_004744515_1] and odhB [WP_004744516_1]

11. Aconitase (half-reaction A, Citrate hydro-lyase) (ACONTa), EC 4.2.1.3
   Citrate <-> Cis-Aconitate + H2O  (cytosol)
   Genes: acnB [WP_004742630_1] or acnA [WP_004744206_1]

12. Succinate dehydrogenase (SUCD1), EC 1.3.5.1
   FADH2 + Fumarate -> FAD + Succinate  (cytosol)
   Genes: sdhC [WP_004744511_1] and sdhD [WP_004744512_1] and sdhA [WP_004744513_1] and IX91_RS04040 [WP_004744514_1]

Genes: acnB, acnA, lpdA, sucA, odhB, IX91_RS23550, IX91_RS04020, frdD, frdC, IX91_RS14030, frdA, IX91_RS18170, IX91_RS08650, IX91_RS05280, IX91_RS08120, mdh, sdhC, sdhD, sdhA, IX91_RS04040, sucC, sucD